Clusters of the STRING functional association network
Organism: Pristionchus pacificus
Each line gives the genes, then the name.

WBGene00203690, WBGene00203266, WBGene00272260, WBGene00205457, WBGene00272777, WBGene00272314, WBGene00276427, WBGene00276994, WBGene00278248, WBGene00279016, WBGene00281812, WBGene00281641, WBGene00282579, WBGene00284176, WBGene00090085, WBGene00090213, WBGene00091356, WBGene00091800, WBGene00093807, WBGene00094728, WBGene00095518, WBGene00096020, WBGene00097299, WBGene00098222, WBGene00098841, WBGene00101637, WBGene00106359, WBGene00106895, WBGene00106999, WBGene00109464, WBGene00110271, WBGene00110475, WBGene00111014, WBGene00114535, WBGene00115723, WBGene00116829, WBGene00118197, WBGene00118651, WBGene00119055 -> tRNA aminoacylation, and Maleylacetoacetate isomerase activity
WBGene00203690, WBGene00203266, WBGene00272260, WBGene00205457, WBGene00272777, WBGene00272314, WBGene00276427, WBGene00276994, WBGene00278248, WBGene00279016, WBGene00281812, WBGene00281641, WBGene00090085, WBGene00090213, WBGene00091800, WBGene00094728, WBGene00095518, WBGene00096020, WBGene00097299, WBGene00098841, WBGene00101637, WBGene00106359, WBGene00106895, WBGene00106999, WBGene00109464, WBGene00110475, WBGene00114535, WBGene00116829 -> tRNA aminoacylation
WBGene00203690, WBGene00203266, WBGene00272260, WBGene00205457, WBGene00272777, WBGene00272314, WBGene00276427, WBGene00276994, WBGene00281812, WBGene00281641, WBGene00090085, WBGene00090213, WBGene00091800, WBGene00094728, WBGene00095518, WBGene00097299, WBGene00098841, WBGene00106999, WBGene00109464, WBGene00110475, WBGene00114535 -> tRNA aminoacylation
WBGene00203266, WBGene00272260, WBGene00272314, WBGene00276994, WBGene00281812, WBGene00281641, WBGene00090085, WBGene00090213, WBGene00091800, WBGene00097299, WBGene00098841, WBGene00106999, WBGene00109464, WBGene00114535 -> Selenoamino acid metabolism, and Mitochondrial tRNA aminoacylation
WBGene00272314, WBGene00276994, WBGene00090213, WBGene00106999, WBGene00109464 -> aminoacyl-tRNA synthetase multienzyme complex
WBGene00203266, WBGene00281812, WBGene00090085, WBGene00097299, WBGene00114535 -> prolyl-tRNA aminoacylation, and arginyl-tRNA aminoacylation
WBGene00205457, WBGene00272777, WBGene00276427, WBGene00094728, WBGene00095518 -> asparagine-tRNA ligase activity, and glutamyl-tRNA(Gln) amidotransferase complex
WBGene00278248, WBGene00096020, WBGene00101637, WBGene00106895, WBGene00116829 -> phenylalanyl-tRNA aminoacylation, and tRNA aminoacylation for mitochondrial protein translation
WBGene00278609, WBGene00278278, WBGene00278933, WBGene00281012, WBGene00284064, WBGene00097598 -> Mixed, incl. PERK-mediated unfolded protein response, and Gland morphogenesis
WBGene00282579, WBGene00284176, WBGene00091356, WBGene00093807, WBGene00098222, WBGene00110271, WBGene00111014, WBGene00115723, WBGene00118197, WBGene00118651, WBGene00119055 -> valyl-tRNA aminoacylation, and Maleylacetoacetate isomerase activity
WBGene00282579, WBGene00091356, WBGene00098222, WBGene00110271, WBGene00115723 -> EF-1 guanine nucleotide exchange domain, and HSF1 activation
WBGene00273225, WBGene00284812, WBGene00089666, WBGene00092564, WBGene00097018, WBGene00097876, WBGene00100856, WBGene00111386, WBGene00115895, WBGene00116250 -> Mixed, incl. Ribonuclease MRP complex, and Domain of unknown function (DUF4461)
WBGene00284812, WBGene00089666, WBGene00097018, WBGene00100856, WBGene00111386 -> Ribonuclease MRP complex
WBGene00205355, WBGene00272635, WBGene00273289, WBGene00273453, WBGene00276237, WBGene00276541, WBGene00276239, WBGene00276298, WBGene00277002, WBGene00277012, WBGene00277898, WBGene00278444, WBGene00278421, WBGene00280483, WBGene00281854, WBGene00089890, WBGene00091031, WBGene00092421, WBGene00096465, WBGene00096818, WBGene00100530, WBGene00101424, WBGene00101495, WBGene00103226, WBGene00107925, WBGene00108104, WBGene00108228, WBGene00113262, WBGene00114897, WBGene00117719, WBGene00118428 -> Mixed, incl. Pseudouridine synthase activity, and 50S ribosome-binding GTPase
WBGene00205355, WBGene00273453, WBGene00276541, WBGene00276298, WBGene00277002, WBGene00277012, WBGene00278444, WBGene00278421, WBGene00280483, WBGene00281854, WBGene00091031, WBGene00096465, WBGene00101424, WBGene00101495, WBGene00103226, WBGene00107925, WBGene00108228, WBGene00113262, WBGene00117719, WBGene00118428 -> Mixed, incl. Pseudouridine synthase activity, and 50S ribosome-binding GTPase
WBGene00276541, WBGene00276298, WBGene00277012, WBGene00280483, WBGene00091031, WBGene00096465, WBGene00101424, WBGene00101495, WBGene00103226, WBGene00107925, WBGene00117719 -> Pseudouridine synthase activity, and GTP1/OBG
WBGene00276298, WBGene00280483, WBGene00091031, WBGene00096465, WBGene00103226 -> Pseudouridine synthase activity, and tRNA (guanine) methyltransferase activity
WBGene00205355, WBGene00277002, WBGene00278444, WBGene00281854, WBGene00108228, WBGene00113262, WBGene00118428 -> Mixed, incl. Endoplasmic reticulum vesicle transporter , and tRNA methylthiolation
WBGene00272635, WBGene00273289, WBGene00276237, WBGene00276239, WBGene00277898, WBGene00089890, WBGene00092421, WBGene00096818, WBGene00100530, WBGene00108104, WBGene00114897 -> Mixed, incl. Amine-lyase activity, and Mitochondrial RNA 3-end processing
WBGene00273289, WBGene00276237, WBGene00276239, WBGene00092421, WBGene00108104, WBGene00114897 -> Mitochondrial RNA 3-end processing, and Exonuclease domain in DNA-polymerase alpha and epsilon chain, ribonuclease T and other exonucleases
WBGene00280583, WBGene00284357, WBGene00091765, WBGene00092138, WBGene00094268, WBGene00100690, WBGene00112755 -> Mixed, incl. ERAP1-like C-terminal domain, and Gland morphogenesis
WBGene00204471, WBGene00204522, WBGene00271987, WBGene00272835, WBGene00272389, WBGene00272328, WBGene00273468, WBGene00274431, WBGene00276159, WBGene00277061, WBGene00275850, WBGene00276265, WBGene00276902, WBGene00276414, WBGene00278132, WBGene00276774, WBGene00277693, WBGene00278539, WBGene00278131, WBGene00278608, WBGene00278535, WBGene00278841, WBGene00282031, WBGene00281509, WBGene00281697, WBGene00281506, WBGene00090583, WBGene00090820, WBGene00091280, WBGene00092147, WBGene00093076, WBGene00093324, WBGene00094457, WBGene00094696, WBGene00094697, WBGene00095457, WBGene00097117, WBGene00098471, WBGene00098766, WBGene00098995, WBGene00099859, WBGene00102527, WBGene00102748, WBGene00104625, WBGene00105922, WBGene00106870, WBGene00112368, WBGene00114555, WBGene00114820, WBGene00117732 -> Post-translational protein targeting to endoplasmic reticulum membrane, and Oligosaccharyltransferase complex
WBGene00204471, WBGene00204522, WBGene00271987, WBGene00272835, WBGene00272389, WBGene00272328, WBGene00273468, WBGene00274431, WBGene00276159, WBGene00277061, WBGene00275850, WBGene00276265, WBGene00276414, WBGene00278132, WBGene00276774, WBGene00277693, WBGene00278539, WBGene00278131, WBGene00278608, WBGene00278535, WBGene00278841, WBGene00282031, WBGene00281509, WBGene00281697, WBGene00281506, WBGene00090583, WBGene00090820, WBGene00091280, WBGene00092147, WBGene00093076, WBGene00094457, WBGene00094696, WBGene00094697, WBGene00095457, WBGene00097117, WBGene00098471, WBGene00098766, WBGene00098995, WBGene00099859, WBGene00102527, WBGene00105922, WBGene00106870, WBGene00112368, WBGene00114555, WBGene00114820 -> Post-translational protein targeting to membrane, translocation, and Oligosaccharyltransferase complex
WBGene00204471, WBGene00272389, WBGene00272328, WBGene00273468, WBGene00276159, WBGene00277061, WBGene00275850, WBGene00276265, WBGene00276414, WBGene00278132, WBGene00276774, WBGene00277693, WBGene00278539, WBGene00278608, WBGene00278841, WBGene00282031, WBGene00281509, WBGene00281697, WBGene00281506, WBGene00090583, WBGene00090820, WBGene00091280, WBGene00094457, WBGene00094696, WBGene00094697, WBGene00095457, WBGene00097117, WBGene00098471, WBGene00098766, WBGene00098995, WBGene00099859, WBGene00102527, WBGene00105922, WBGene00106870, WBGene00112368, WBGene00114555, WBGene00114820 -> Post-translational protein targeting to membrane, translocation, and Oligosaccharyltransferase complex
WBGene00204471, WBGene00272389, WBGene00272328, WBGene00273468, WBGene00276159, WBGene00277061, WBGene00275850, WBGene00276265, WBGene00276414, WBGene00277693, WBGene00278539, WBGene00278608, WBGene00282031, WBGene00281697, WBGene00281506, WBGene00090583, WBGene00090820, WBGene00091280, WBGene00094457, WBGene00094696, WBGene00095457, WBGene00097117, WBGene00098471, WBGene00098766, WBGene00098995, WBGene00099859, WBGene00102527, WBGene00105922, WBGene00106870, WBGene00112368, WBGene00114555, WBGene00114820 -> Post-translational protein targeting to membrane, translocation, and Oligosaccharyltransferase complex
WBGene00204471, WBGene00272389, WBGene00272328, WBGene00273468, WBGene00276159, WBGene00277061, WBGene00276265, WBGene00276414, WBGene00277693, WBGene00278539, WBGene00278608, WBGene00281697, WBGene00090583, WBGene00090820, WBGene00094457, WBGene00094696, WBGene00095457, WBGene00097117, WBGene00098766, WBGene00102527, WBGene00105922, WBGene00106870, WBGene00114555, WBGene00114820 -> Post-translational protein targeting to membrane, translocation, and Oxidative-stress-responsive kinase 1 C-terminal domain
WBGene00273468, WBGene00276159, WBGene00277061, WBGene00276414, WBGene00277693, WBGene00278539, WBGene00278608, WBGene00090583, WBGene00090820, WBGene00094457, WBGene00094696, WBGene00095457, WBGene00102527, WBGene00105922, WBGene00106870, WBGene00114555, WBGene00114820 -> Post-translational protein targeting to membrane, translocation
WBGene00276159, WBGene00277061, WBGene00278539, WBGene00278608, WBGene00090583, WBGene00090820, WBGene00094457, WBGene00102527, WBGene00105922, WBGene00114555, WBGene00114820 -> Post-translational protein targeting to membrane, translocation
WBGene00276159, WBGene00278608, WBGene00094457, WBGene00102527, WBGene00114820 -> Mixed, incl. Oxidative-stress-responsive kinase 1 C-terminal domain, and Sec63 Brl domain
WBGene00204471, WBGene00272328, WBGene00276265, WBGene00097117, WBGene00098766 -> Mixed, incl. Translocon-associated protein, gamma subunit (TRAP-gamma), and Sec61beta family
WBGene00275850, WBGene00282031, WBGene00091280, WBGene00098471, WBGene00112368 -> Peptidyl-asparagine modification
WBGene00203138, WBGene00272475, WBGene00274830, WBGene00276811, WBGene00276133, WBGene00276603, WBGene00277494, WBGene00277748, WBGene00281871, WBGene00280958, WBGene00280550, WBGene00281743, WBGene00090616, WBGene00091021, WBGene00092104, WBGene00093657, WBGene00095976, WBGene00097658, WBGene00098899, WBGene00100304, WBGene00101410, WBGene00102115, WBGene00102569, WBGene00102874, WBGene00103773, WBGene00104916, WBGene00105825, WBGene00105841, WBGene00106740, WBGene00106860, WBGene00107317, WBGene00109548, WBGene00111268, WBGene00112088, WBGene00112312, WBGene00114728, WBGene00114977, WBGene00114985, WBGene00117863, WBGene00118206 -> Spliceosomal complex, and Oligonucleotide/oligosaccharide-binding (OB)-fold
WBGene00203138, WBGene00272475, WBGene00274830, WBGene00276811, WBGene00276133, WBGene00276603, WBGene00277494, WBGene00277748, WBGene00281871, WBGene00280958, WBGene00280550, WBGene00281743, WBGene00090616, WBGene00091021, WBGene00092104, WBGene00093657, WBGene00095976, WBGene00098899, WBGene00101410, WBGene00102115, WBGene00102569, WBGene00104916, WBGene00105825, WBGene00105841, WBGene00106740, WBGene00106860, WBGene00107317, WBGene00109548, WBGene00111268, WBGene00112088, WBGene00112312, WBGene00114977, WBGene00114985, WBGene00118206 -> Mixed, incl. Prp19 complex, and Helicase associated domain (HA2)  Add an annotation
WBGene00272475, WBGene00274830, WBGene00276811, WBGene00276133, WBGene00277494, WBGene00280550, WBGene00281743, WBGene00090616, WBGene00091021, WBGene00092104, WBGene00093657, WBGene00095976, WBGene00098899, WBGene00101410, WBGene00102115, WBGene00102569, WBGene00104916, WBGene00106740, WBGene00109548, WBGene00111268, WBGene00114977, WBGene00114985, WBGene00118206 -> Mixed, incl. Prp19 complex, and Helicase associated domain (HA2)  Add an annotation
WBGene00274830, WBGene00276811, WBGene00276133, WBGene00277494, WBGene00090616, WBGene00091021, WBGene00093657, WBGene00095976, WBGene00098899, WBGene00101410, WBGene00102569, WBGene00106740, WBGene00111268, WBGene00114985, WBGene00118206 -> Mixed, incl. Prp19 complex, and Isy1-like splicing family
WBGene00276811, WBGene00276133, WBGene00277494, WBGene00090616, WBGene00098899, WBGene00111268 -> Prp19 complex, and Domain in DAP-5, eIF4G, MA-3 and other proteins.
WBGene00278782, WBGene00099339, WBGene00104618, WBGene00107913, WBGene00118891 -> Mixed, incl. 3-oxo-5-alpha-steroid 4-dehydrogenase , and Divergent subfamily of APPLE domains
WBGene00095976, WBGene00101410, WBGene00102569, WBGene00106740, WBGene00118206 -> U2-type catalytic step 2 spliceosome, and Isy1-like splicing family
WBGene00277748, WBGene00105841, WBGene00107317, WBGene00112088, WBGene00112312 -> Mixed, incl. U2 snRNA binding, and miRNA processing
WBGene00097658, WBGene00100304, WBGene00102874, WBGene00114728, WBGene00117863 -> Cyclophilin type peptidyl-prolyl cis-trans isomerase/CLD
